Alpha-ribazole biosynthesis in Nocardia transvalensis

Class: Nucleoside biosynthesis. Proteins placed by automatic annotation (unreviewed entries).

Sub-pathway: alpha-ribazole from 5,6-dimethylbenzimidazole
Step 1 of 2: nicotinate-nucleotide--dimethylbenzimidazole phosphoribosyltransferase (EC 2.4.2.21). Genes: cobT (BJY24_006993, A0A7W9PL58)
  5,6-dimethylbenzimidazole + nicotinate beta-D-ribonucleotide = alpha-ribazole 5'-phosphate + nicotinate + H(+) [RHEA:11196]
